Phenylalanine metabolism - Staphylococcus muscae
KEGG pathway smus00360
Organism: Staphylococcus muscae (Prokaryotes > Bacteria > Bacilli > Staphylococcus)
Projected from a reference pathway through KEGG orthologs, so not all of it need apply to this organism.
Only part of this genome's gene assignments is listed here.
Class: Metabolism > Amino acid metabolism

Reactions:
* 2-Hydroxy-2,4-pentadienoate => 4-Hydroxy-2-oxopentanoate. 2-Hydroxy-2,4-pentadienoate + H2O <=> 4-Hydroxy-2-oxopentanoate (R02601, EC 4.2.1.80). Catalysed by 2-keto-4-pentenoate hydratase: C7J88_07000.
* Phenylpyruvate <=> L-Phenylalanine. L-Phenylalanine + 2-Oxoglutarate <=> Phenylpyruvate + L-Glutamate (R00694, EC 2.6.1.9). Catalysed by histidinol-phosphate aminotransferase: C7J88_06690, hisC (C7J88_09065).
* D-Phenylalanine <=> Phenylpyruvate. D-Phenylalanine + 2-Oxoglutarate <=> Phenylpyruvate + D-Glutamate (R01582, EC 2.6.1.21). Catalysed by D-alanine transaminase: dat (C7J88_03415).
